Arginine biosynthesis - Rhodococcus opacus PD630
KEGG pathway roa00220
Organism: Rhodococcus opacus PD630 (Prokaryotes > Bacteria > Actinomycetota > Rhodococcus)
Projected from a reference pathway through KEGG orthologs, so not all of it need apply to this organism.
Class: Metabolism > Amino acid metabolism

## Ornithine-ammonia cycle (module M00978, complete in this genome)
1) Ammonia => L-Glutamine. ATP + L-Glutamate + Ammonia <=> ADP + Orthophosphate + L-Glutamine (R00253, EC 6.3.1.2). Catalysed by glutamine synthetase: Pd630_LPD04277, Pd630_LPD05254, Pd630_LPD05264, Pd630_LPD05884, Pd630_LPD06980.
2) L-Glutamine => Carbamoyl phosphate. 2 ATP + L-Glutamine + HCO3- + H2O <=> 2 ADP + Orthophosphate + L-Glutamate + Carbamoyl phosphate (R00575, EC 6.3.5.5). Catalysed by carbamoyl-phosphate synthase large subunit: Pd630_LPD03896; carbamoyl-phosphate synthase small subunit: Pd630_LPD03894.
3) Carbamoyl phosphate => L-Citrulline. Carbamoyl phosphate + L-Ornithine <=> Orthophosphate + L-Citrulline (R01398, EC 2.1.3.3). Catalysed by ornithine carbamoyltransferase: Pd630_LPD05038.
4) L-Citrulline => N-(L-Arginino)succinate. ATP + L-Citrulline + L-Aspartate <=> AMP + Diphosphate + N-(L-Arginino)succinate (R01954, EC 6.3.4.5). Catalysed by argininosuccinate synthase: Pd630_LPD05036.
5) N-(L-Arginino)succinate => L-Arginine. N-(L-Arginino)succinate <=> Fumarate + L-Arginine (R01086, EC 4.3.2.1). Catalysed by argininosuccinate lyase: Pd630_LPD05035, Pd630_LPD07293.
6) L-Arginine => CO2 + Ammonia. L-Arginine + 2 H2O <=> L-Ornithine + CO2 + 2 Ammonia (R13308, EC 3.5.3.27). Catalysed by arginine dihydrolase: Pd630_LPD02818.

## Ornithine biosynthesis, glutamate => ornithine (module M00028, complete in this genome)
1) L-Glutamate => N-Acetyl-L-glutamate. Acetyl-CoA + L-Glutamate <=> CoA + N-Acetyl-L-glutamate (R00259, EC 2.3.1.1). Catalysed by amino-acid N-acetyltransferase: Pd630_LPD03373; glutamate N-acetyltransferase / amino-acid N-acetyltransferase: Pd630_LPD05041; N-acetylglutamate synthase: Pd630_LPD06360.
2) N-Acetyl-L-glutamate => N-Acetyl-L-glutamate 5-phosphate. ATP + N-Acetyl-L-glutamate <=> ADP + N-Acetyl-L-glutamate 5-phosphate (R02649, EC 2.7.2.8). Catalysed by acetylglutamate kinase: Pd630_LPD05040.
3) N-Acetyl-L-glutamate 5-phosphate => N-Acetyl-L-glutamate 5-semialdehyde. N-Acetyl-L-glutamate 5-semialdehyde + Orthophosphate + NADP+ <=> N-Acetyl-L-glutamate 5-phosphate + NADPH + H+ (R03443, EC 1.2.1.38). Catalysed by N-acetyl-gamma-glutamyl-phosphate reductase: Pd630_LPD05042.
4) N-Acetyl-L-glutamate 5-semialdehyde => N-Acetylornithine. N-Acetylornithine + 2-Oxoglutarate <=> N-Acetyl-L-glutamate 5-semialdehyde + L-Glutamate (R02283, EC 2.6.1.11). Catalysed by acetylornithine/N-succinyldiaminopimelate aminotransferase: Pd630_LPD05039.
5) N-Acetylornithine <=> L-Ornithine. N-Acetylornithine + L-Glutamate <=> L-Ornithine + N-Acetyl-L-glutamate (R02282, EC 2.3.1.35). Catalysed by glutamate N-acetyltransferase / amino-acid N-acetyltransferase: Pd630_LPD05041.

## Further reactions
  L-Arginine => L-Ornithine + Urea. L-Arginine + H2O <=> L-Ornithine + Urea (R00551, EC 3.5.3.1). Catalysed by arginase: Pd630_LPD01430.
  L-Glutamate <=> Ammonia. L-Glutamate + NAD+ + H2O <=> 2-Oxoglutarate + Ammonia + NADH + H+ (R00243, EC 1.4.1.2, 1.4.1.3). Catalysed by glutamate dehydrogenase (NAD(P)+): Pd630_LPD03740, Pd630_LPD04418; glutamate dehydrogenase: Pd630_LPD00914, Pd630_LPD01144, Pd630_LPD05512, Pd630_LPD07484, Pd630_LPD07852.
  L-Glutamate <=> Ammonia. L-Glutamate + NADP+ + H2O <=> 2-Oxoglutarate + Ammonia + NADPH + H+ (R00248, EC 1.4.1.3, 1.4.1.4). Catalysed by glutamate dehydrogenase (NAD(P)+): Pd630_LPD03740, Pd630_LPD04418; glutamate dehydrogenase (NADP+): Pd630_LPD05525.
  L-Arginine <=> L-Citrulline. L-Arginine + H2O <=> L-Citrulline + Ammonia (R00552, EC 3.5.3.6). Catalysed by arginine deiminase: Pd630_LPD02257.
  L-Arginine <=> L-Citrulline. 2 L-Arginine + 3 Reduced flavodoxin + 4 Oxygen <=> 2 L-Citrulline + 2 Nitric oxide + 3 Oxidized flavodoxin + 4 H2O (R11711, EC 1.14.14.47). Catalysed by nitric-oxide synthase, bacterial: Pd630_LPD06889.
  L-Glutamine => Ammonia. L-Glutamine + H2O <=> L-Glutamate + Ammonia (R00256, EC 3.5.1.2, 6.3.5.5). Catalysed by glutaminase: Pd630_LPD03466; carbamoyl-phosphate synthase large subunit: Pd630_LPD03896; carbamoyl-phosphate synthase small subunit: Pd630_LPD03894; phosphoribosylformylglycinamidine synthase subunit PurQ / glutaminase: Pd630_LPD01339.
  Urea <=> Urea-1-carboxylate. ATP + Urea + HCO3- <=> ADP + Orthophosphate + Urea-1-carboxylate (R00774, EC 6.3.4.6). Catalysed by urea/guanidine carboxylase: Pd630_LPD03538, Pd630_LPD06315.
  Urea-1-carboxylate => CO2. Urea-1-carboxylate + H2O <=> 2 CO2 + 2 Ammonia (R00005, EC 3.5.1.54). Catalysed by allophanate hydrolase: Pd630_LPD06316.
  Urea => Ammonia + HCO3-. Urea + 2 H2O <=> HCO3- + 2 Ammonia (R13420, EC 3.5.1.5). Catalysed by urease subunit alpha: Pd630_LPD02283; urease subunit beta: Pd630_LPD02282; urease subunit gamma: Pd630_LPD02281.
  2-Oxoglutarate => L-Glutamate. L-Alanine + 2-Oxoglutarate <=> Pyruvate + L-Glutamate (R00258, EC 2.6.1.2). Catalysed by alanine-synthesizing transaminase: Pd630_LPD02037.
  2-Oxoglutarate => L-Glutamate. L-Aspartate + 2-Oxoglutarate <=> Oxaloacetate + L-Glutamate (R00355, EC 2.6.1.1). Catalysed by aspartate aminotransferase: Pd630_LPD07547.

## Compounds on the reference map, across all species
CO2; Ammonia; L-Glutamate; 2-Oxoglutarate; L-Aspartate; L-Arginine; L-Glutamine; L-Ornithine; Urea; Fumarate; Carbamoyl phosphate; HCO3-; L-Citrulline; N-Acetylornithine; N-Acetyl-L-glutamate; Urea-1-carboxylate; N-Acetyl-L-glutamate 5-semialdehyde; N-(L-Arginino)succinate; N-Acetyl-L-glutamate 5-phosphate; N-Acetyl-L-citrulline; LysW-L-glutamate; LysW-L-glutamyl 5-phosphate; LysW-L-glutamate 5-semialdehyde; LysW-L-ornithine

## Modules complete in this genome
  Ornithine biosynthesis, glutamate => ornithine (M00028)
  Arginine biosynthesis, ornithine => arginine (M00844)
  Ornithine-ammonia cycle (M00978)

## Related pathways
  Citrate cycle (TCA cycle); Pyrimidine metabolism; Alanine, aspartate and glutamate metabolism; Arginine and proline metabolism; D-Amino acid metabolism; Nitrogen metabolism
